Pathway: Spliceosome - Anopheles nili
KEGG pathway anil03040
Organism: Anopheles nili (Eukaryotes > Animals > Insects > Diptera)
Genes are placed on KEGG's reference pathway by orthology. The organism may not use every step.
Only part of this genome's gene assignments is listed here.
Class: Genetic Information Processing > Transcription

## Genes
  128721088: heat shock protein 70 B2 isoform X1 [K03283]
  128724071: heat shock protein 70 B2-like isoform X1 [K03283]
  Bx42 (128731295): SNW domain-containing protein 1 [K06063]
  cyp33 (128725770): peptidyl-prolyl isomerase E (cyclophilin E) [K09564; EC 5.2.1.8]
  128727232: peptidyl-prolyl isomerase H (cyclophilin H) [K09567; EC 5.2.1.8]
  Prp19 (128725955): pre-mRNA-processing factor 19 [K10599; EC 2.3.2.27]
  SmB (128724481): small nuclear ribonucleoprotein B and B' [K11086]
  SmD1 (128725443): small nuclear ribonucleoprotein D1 [K11087]
  SmD3 (128731943): small nuclear ribonucleoprotein D3 [K11088]
  U2A (128725416): U2 small nuclear ribonucleoprotein A' [K11092]
  snRNP-U1-70K (128727490): U1 small nuclear ribonucleoprotein 70kDa [K11093]
  snf (128731769): U2 small nuclear ribonucleoprotein B'' [K11094]
  SmD2 (128721964): small nuclear ribonucleoprotein D2 [K11096]
  SmF (128723885): small nuclear ribonucleoprotein F [K11098]
  128723142: U4/U6.U5 tri-snRNP-associated protein 1 [K11984]
  128726213: U6 snRNA-associated Sm-like protein LSm2 [K12621]
  LSm3 (128730596): U6 snRNA-associated Sm-like protein LSm3 [K12622]
  128723182: U6 snRNA-associated Sm-like protein LSm5 [K12624]
  128726439: U6 snRNA-associated Sm-like protein LSm6 [K12625]
  LSm7 (128723348): U6 snRNA-associated Sm-like protein LSm7 [K12626]
  128720059: U6 snRNA-associated Sm-like protein LSm8 [K12627]
  U4-U6-60K (128732245): U4/U6 small nuclear ribonucleoprotein PRP4 [K12662]
  Cypl (128728400): peptidyl-prolyl cis-trans isomerase-like 1 [K12733; EC 5.2.1.8]
  128721067: heterogeneous nuclear ribonucleoprotein A1/A3 [K12741]
  Prp5 (128720386): ATP-dependent RNA helicase DDX46/PRP5 [K12811; EC 5.6.2.7]
  Hel25E (128727376): ATP-dependent RNA helicase UAP56/SUB2 [K12812; EC 5.6.2.7]
  l(2)37Cb (128727821): pre-mRNA-splicing factor ATP-dependent RNA helicase DHX16 [K12813; EC 5.6.2.6]
  l(1)G0007 (128725659): pre-mRNA-splicing factor ATP-dependent RNA helicase DHX38/PRP16 [K12815; EC 5.6.2.6]
  pea (128722840): ATP-dependent RNA helicase DHX8/PRP22 [K12818; EC 5.6.2.6]
  Dhx15 (128720535): pre-mRNA-splicing factor ATP-dependent RNA helicase DHX15/PRP43 [K12820; EC 5.6.2.6]
  Prp40 (128722754): pre-mRNA-processing factor 40 [K12821]
  128721703: RNA-binding protein 25 [K12822]
  Sf3a1 (128720035): splicing factor 3A subunit 1 [K12825]
  Sf3a2 (128731806): splicing factor 3A subunit 2 [K12826]
  noi (128721400): splicing factor 3A subunit 3 [K12827]
  Sf3b1 (128728255): splicing factor 3B subunit 1 [K12828]
  Sf3b3 (128722594): splicing factor 3B subunit 3 [K12830]
  Spx (128720873): splicing factor 3B subunit 4 [K12831]
  Sf3b5 (128720336): splicing factor 3B subunit 5 [K12832]
  Sf3b6 (128722081): pre-mRNA branch site protein p14 [K12833]
  Phf5a (128723249): PHD finger-like domain-containing protein 5A [K12834]
  128730823: ATP-dependent RNA helicase DDX42 [K12835; EC 5.6.2.7]
  U2af38 (128730681): splicing factor U2AF 35 kDa subunit [K12836]
  U2af50 (128722130): splicing factor U2AF 65 kDa subunit [K12837]
  Spf30 (128723728): survival of motor neuron-related-splicing factor 30 [K12839]
  Spf45 (128723225): splicing factor 45 [K12840]
  scaf6 (128722478): calcium homeostasis endoplasmic reticulum protein [K12841]
  128722662: U2-associated protein SR140 [K12842]
  Prp3 (128732050): U4/U6 small nuclear ribonucleoprotein PRP3 [K12843]
  Prp31 (128732260): U4/U6 small nuclear ribonucleoprotein PRP31 [K12844]
  hoip (128727039): U4/U6 small nuclear ribonucleoprotein SNU13 [K12845]
  ytr (128723375): U4/U6.U5 tri-snRNP-associated protein 3 [K12846]
  Usp39 (128722455): U4/U6.U5 tri-snRNP-associated protein 2 [K12847]
  128723765: U4/U6.U5 tri-snRNP component SNU23 [K12848]
  128720742: 116 kDa U5 small nuclear ribonucleoprotein component [K12852]
  l(3)72Ab (128731993): pre-mRNA-splicing helicase BRR2 [K12854; EC 5.6.2.6]
  Prp6 (128725185): pre-mRNA-processing factor 6 [K12855]
  Prp8 (128727106): pre-mRNA-processing factor 8 [K12856]
  128723081: ATP-dependent RNA helicase DDX23/PRP28 [K12858; EC 5.6.2.7]
  Cdc5 (128730848): pre-mRNA-splicing factor CDC5/CEF1 [K12860]
  BCAS2 (128723978): pre-mRNA-splicing factor SPF27 [K12861]
  Tango4 (128726326): pleiotropic regulator 1 [K12862]
  c12.1 (128731117): protein CWC15 [K12863]
  128720474: beta-catenin-like protein 1 [K12864]
  fand (128720330): pre-mRNA-splicing factor SYF1 [K12867]
  128722125: pre-mRNA-splicing factor ISY1 [K12870]
  128731883: pre-mRNA-splicing factor RBM22/SLT11 [K12872]
  l(1)10Bb (128732088): bud site selection protein 31 [K12873]
  128721409: intron-binding protein aquarius [K12874]
  tsu (128723630): RNA-binding protein 8A [K12876]
  mago (128721807): protein mago nashi [K12877]
  Hpr1 (128732162): THO complex subunit 1 [K12878]
  tho2 (128722883): THO complex subunit 2 [K12879]
  tex (128720104): THO complex subunit 3 [K12880]
  Ref1 (128727478): THO complex subunit 4 [K12881]
  Cbp80 (128730820): nuclear cap-binding protein subunit 1 [K12882]
  Cbp20 (128720033): nuclear cap-binding protein subunit 2 [K12883]
  SF2 (128721452): serine/arginine-rich splicing factor 1 [K12890]
  SC35 (128727062): serine/arginine-rich splicing factor 2/8 [K12891]
  B52 (128721249): serine/arginine-rich splicing factor 4/5/6 [K12893]
  x16 (128726415): serine/arginine-rich splicing factor 7 [K12896]
  128723479: transformer-2 protein [K12897]
  128720232: ATP-dependent RNA helicase [K13025; EC 5.6.2.7]
  128722175: RNA-binding protein FUS [K13098]
  thoc6 (128725486): THO complex subunit 6 [K13175]
  thoc7 (128720259): THO complex subunit 7 [K13176]
